Carbapenem biosynthesis - Mahella australiensis
KEGG pathway mas00332
Organism: Mahella australiensis (Prokaryotes > Bacteria > Clostridia > Mahella)
Projected from a reference pathway through KEGG orthologs, so not all of it need apply to this organism.
Class: Metabolism > Biosynthesis of other secondary metabolites

Reactions
- L-Glutamate => L-Glutamyl 5-phosphate. ATP + L-Glutamate <=> ADP + L-Glutamyl 5-phosphate (R00239, EC 2.7.2.11). Catalysed by glutamate 5-kinase: Mahau_1430.
- L-Glutamyl 5-phosphate => L-Glutamate 5-semialdehyde. L-Glutamate 5-semialdehyde + Orthophosphate + NADP+ <=> L-Glutamyl 5-phosphate + NADPH + H+ (R03313, EC 1.2.1.41). Catalysed by glutamate-5-semialdehyde dehydrogenase: Mahau_1429.
